AMP biosynthesis via salvage pathway in Leptolyngbya iicbica LK

Class: Purine metabolism. Proteins placed by automatic annotation (unreviewed entries).

Sub-pathway: AMP from ADP
Step 1 of 1: adenylate kinase (EC 2.7.4.3). Genes: adk (DYY88_11450, A0A4Q7EDQ9)
  AMP + ATP = 2 ADP [RHEA:12973]

Sub-pathway: AMP from adenine
Step 1 of 1: adenine phosphoribosyltransferase (EC 2.4.2.7). Genes: apt (DYY88_00515, A0A4Q7EE98)
  AMP + diphosphate = 5-phospho-alpha-D-ribose 1-diphosphate + adenine [RHEA:16609]
